L-arginine biosynthesis in Desulfohalobium retbaense DSM 5692

Class: Amino-acid biosynthesis. Proteins placed by automatic annotation (unreviewed entries).

Sub-pathway: N(2)-acetyl-L-ornithine from L-glutamate
Step 1 of 4: amino-acid N-acetyltransferase (EC 2.3.1.1); glutamate N-acetyltransferase (EC 2.3.1.35). Genes: argJ (Dret_2010, C8X4S1)
  L-glutamate + acetyl-CoA = N-acetyl-L-glutamate + CoA + H(+) [RHEA:24292]
  N(2)-acetyl-L-ornithine + L-glutamate = N-acetyl-L-glutamate + L-ornithine [RHEA:15349]
Step 2 of 4: acetylglutamate kinase (EC 2.7.2.8). Genes: argB (Dret_0550, C8WYT1)
  N-acetyl-L-glutamate + ATP = N-acetyl-L-glutamyl 5-phosphate + ADP [RHEA:14629]
Step 3 of 4: N-acetyl-gamma-glutamyl-phosphate reductase (EC 1.2.1.38). Genes: argC (Dret_2407, C8X5J2)
  N-acetyl-L-glutamate 5-semialdehyde + phosphate + NADP(+) = N-acetyl-L-glutamyl 5-phosphate + NADPH + H(+) [RHEA:21588]
Step 4 of 4: acetylornithine transaminase (EC 2.6.1.11). Genes: argD (Dret_2151, C8X4T8)
  N(2)-acetyl-L-ornithine + 2-oxoglutarate = N-acetyl-L-glutamate 5-semialdehyde + L-glutamate [RHEA:18049]

Sub-pathway: carbamoyl phosphate from bicarbonate
Step 1 of 1: carbamoyl-phosphate synthase (glutamine-hydrolyzing) (EC 6.3.5.5). Genes: carA (Dret_1071, C8X236)
  hydrogencarbonate + L-glutamine + 2 ATP + H2O = carbamoyl phosphate + L-glutamate + 2 ADP + phosphate + 2 H(+) [RHEA:18633]
  L-glutamine + H2O = L-glutamate + NH4(+) [RHEA:15889]
Step 1 of 1: carbamoyl-phosphate synthase (glutamine-hydrolyzing) (EC 6.3.5.5); carbamoyl-phosphate synthase (ammonia) (EC 6.3.4.16). Genes: carB (Dret_0320, C8WZZ7)
  hydrogencarbonate + L-glutamine + 2 ATP + H2O = carbamoyl phosphate + L-glutamate + 2 ADP + phosphate + 2 H(+) [RHEA:18633]
  hydrogencarbonate + NH4(+) + 2 ATP = carbamoyl phosphate + 2 ADP + phosphate + 2 H(+) [RHEA:18029]

Sub-pathway: L-arginine from L-ornithine and carbamoyl phosphate
Step 2 of 3: argininosuccinate synthase (EC 6.3.4.5). Genes: argG (Dret_1729, C8X3L6)
  L-citrulline + L-aspartate + ATP = 2-(N(omega)-L-arginino)succinate + AMP + diphosphate + H(+) [RHEA:10932]
Step 3 of 3: argininosuccinate lyase (EC 4.3.2.1). Genes: argH (Dret_1728, C8X3L5)
  2-(N(omega)-L-arginino)succinate = fumarate + L-arginine [RHEA:24020]
